# cell > division;protein > synthesis

Organism: Chlamydomonas reinhardtii
Source: MapMan bin assignment (MapMan 3, JGI v5.5)

cell > division;protein > synthesis > release (1):
CHLRE_03g156050v5

Parent bin: cell > division;protein
Child terms with annotated genes: cell > division;protein > synthesis > release (1)
